Path2Models BMID000000141635: Galactose metabolism
Organism: Strongylocentrotus purpuratus
17 reactions and 19 genes.
The model assigns no subsystems; reactions are grouped by the KEGG pathway of their KEGG reaction, so a group may be only a fragment of its pathway. Arrows are two-way because the pipeline did not curate directions.

1. alpha-D-Glucose 1-phosphate 1,6-phosphomutase (MNXR34277_i), EC 5.4.2.10, 5.4.2.2, 5.4.2.5, 5.4.2.6, 5.4.2.8
   alpha-D-glucose 6-phosphate(2-) <-> alpha-D-glucose 1-phosphate(2-)  (intracellular)
   Genes: LOC575075 or LOC763027

2. UTP:alpha-D-glucose-1-phosphate uridylyltransferase (MNXR37123_i), EC 2.7.7.9
   H(+) + diphosphate(3-) + UDP-D-glucose(2-) <-> H(+) + UTP (3-) + alpha-D-glucose 1-phosphate(2-)  (intracellular)
   Genes: ugp2

3. UDP-glucose:alpha-D-galactose-1-phosphate uridylyltransferase (MNXR56013_i), EC 2.7.7.12
   alpha-D-galactose 1-phosphate(2-) + UDP-D-glucose(2-) <-> alpha-D-glucose 1-phosphate(2-) + UDP-alpha-D-galactose  (intracellular)
   Genes: galt

4. UDP-glucose 4-epimerase (MNXR55998_i), EC 5.1.3.2
   UDP-D-glucose(2-) <-> UDP-alpha-D-galactose  (intracellular)
   Genes: gale

5. UTP:alpha-D-galactose-1-phosphate uridylyltransferase (MNXR55540_i), EC 2.7.7.10
   H(+) + diphosphate(3-) + UDP-alpha-D-galactose <-> H(+) + UTP (3-) + alpha-D-galactose 1-phosphate(2-)  (intracellular)
   Genes: galt

6. ATP:D-galactose 1-phosphotransferase (MNXR32659_i), EC 2.7.1.6
   H(+) + alpha-D-galactose 1-phosphate(2-) + ADP <-> ATP + D-galactopyranose  (intracellular)
   Genes: galk2 or galk1

7. galactitol:NAD+ 1-oxidoreductase (MNXR35560_i), EC 1.1.1.21
   H(+) + NADH(2-) + D-galactopyranose <-> galactitol + NAD(+)  (intracellular)
   Genes: LOC576680 or LOC589385

8. galactitol:NADP+ 1-oxidoreductase (MNXR31513_i), EC 1.1.1.21
   H(+) + NADPH + D-galactopyranose <-> galactitol + NADP(+)  (intracellular)
   Genes: LOC576680 or LOC589385

9. Lactose galactohydrolase (MNXR35625_i), EC 3.2.1.108, 3.2.1.23
   H2O + lactose <-> D-galactopyranose + alpha-D-glucose  (intracellular)
   Genes: 587972 or LOC587532

10. ATP:alpha-D-glucose 6-phosphotransferase (MNXR14890_i), EC 2.7.1.1, 2.7.1.2
   H(+) + alpha-D-glucose 6-phosphate(2-) + ADP <-> ATP + alpha-D-glucose  (intracellular)
   Genes: LOC581884 or gck or LOC578064 or adpgk

11. alpha-D-Glucose 6-phosphate phosphohydrolase (MNXR14892_i), EC 3.1.3.9
   H2O + alpha-D-glucose 6-phosphate(2-) <-> phosphate + alpha-D-glucose  (intracellular)
   Genes: LOC578064 or LOC581884 or adpgk or gck

12. UTP:D-Tagatose 6-phosphate 1-phosphotransferase (MNXR59464_i), EC 2.7.1.11
   2 H(+) + D-tagatose 1,6-bisphosphate + UDP <-> UTP (3-) + D-tagatofuranose 6-phosphate(2-)  (intracellular)
   Genes: LOC548617

13. ATP:D-tagatose-6-phosphate 1-phosphotransferase (MNXR4173_i), EC 2.7.1.11, 2.7.1.144, 2.7.1.145, 2.7.1.56
   H(+) + D-tagatose 1,6-bisphosphate + ADP <-> ATP + D-tagatofuranose 6-phosphate(2-)  (intracellular)
   Genes: LOC548617

14. CTP:D-Tagatose 6-phosphate 1-phosphotransferase (MNXR59463_i), EC 2.7.1.11
   2 H(+) + D-tagatose 1,6-bisphosphate + CDP <-> CTP(3-) + D-tagatofuranose 6-phosphate(2-)  (intracellular)
   Genes: LOC548617

15. ITP:D-Tagatose 6-phosphate 1-phosphotransferase (MNXR59465_i), EC 2.7.1.11
   2 H(+) + D-tagatose 1,6-bisphosphate + IDP <-> ITP(3-) + D-tagatofuranose 6-phosphate(2-)  (intracellular)
   Genes: LOC548617

16. sucrose glucohydrolase (MNXR55928_i), EC 3.2.1.10, 3.2.1.20, 3.2.1.26, 3.2.1.48
   sucrose + H2O <-> beta-D-fructofuranose + D-glucopyranose  (intracellular)
   Genes: LOC582120 or LOC592667

17. D-Galactonate hydro-lyase (MNXR2500_i), EC 4.2.1.6
   D-galactonate <-> 2-dehydro-3-deoxy-D-galactonate + H2O  (intracellular)
   Genes: LOC577168